Organism: Vreelandella subglaciescola. Proteins placed by automatic annotation (unreviewed entries).

Sub-pathway: acetoacetate from (S)-3-hydroxy-3-methylglutaryl-CoA
Step 1 of 1: hydroxymethylglutaryl-CoA lyase (EC 4.1.3.4). Genes: SAMN05878437_0135 (A0A1M7ECX7)
  (3S)-3-hydroxy-3-methylglutaryl-CoA = acetoacetate + acetyl-CoA [RHEA:24404]

Pathway: (S)-3-hydroxy-3-methylglutaryl-CoA degradation (metabolic intermediate metabolism) in Vreelandella subglaciescola.
